# Cell cycle organisation > mitosis and meiosis > meiotic recombination > meiotic crossover > class II interference-insensitive crossover pathway > MUS81-independent pathway > crosslink repair helicase (HRQ1)

Organism: Oryza alta
Source: MapMan bin assignment (PLAZA 5.0)

Genes assigned to this bin (5):
- GWHGAZTO016213
- GWHGAZTO044942
- GWHGAZTO044943
- GWHGAZTO067992
- GWHGAZTO092480

Identifier: 13.3.5.5.2.2.3
Parent bin: Cell cycle organisation > mitosis and meiosis > meiotic recombination > meiotic crossover > class II interference-insensitive crossover pathway > MUS81-independent pathway
